# Sulfur metabolism - Deinococcus radiophilus
KEGG pathway drd00920
Organism: Deinococcus radiophilus (Prokaryotes > Bacteria > Deinococcota > Deinococcus)
Projected from a reference pathway through KEGG orthologs, so not all of it need apply to this organism.
Class: Metabolism > Energy metabolism

Sulfur is an essential element for life and the metabolism of organic sulfur compounds plays an important role in the global sulfur cycle. Sulfur occurs in various oxidation states ranging from +6 in sulfate to -2 in sulfide (H2S). Sulfate reduction can occur in both an energy consuming assimilatory pathway and an energy producing dissimilatory pathway. The assimilatory pathway, which is found in a wide range of organisms, produces reduced sulfur compounds for the biosynthesis of S-containing amino acids and does not lead to direct excretion of sulfide. In the dissimilatory pathway, which is restricted to obligatory anaerobic bacterial and archaeal lineages, sulfate (or sulfur) is the terminal electron acceptor of the respiratory chain producing large quantities of inorganic sulfide. Both pathways start from the activation of sulfate by reaction with ATP to form adenylyl sulfate (APS). In the assimilatory pathway APS is converted to 3'-phosphoadenylyl sulfate (PAPS) and then reduced to sulfite, and sulfite is further reduced to sulfide by the assimilatory sulfite reductase. In the dissimilatory pathway APS is directly reduced to sulfite, and sulfite is further reduced to sulfide by the dissimilatory sulfite reductase. The capacity for oxidation of sulfur is quite widespread among bacteria and archaea, comprising phototrophs and chemolithoautotrophs. The SOX (sulfur-oxidation) system is a well-known sulfur oxidation pathway and is found in both photosynthetic and non-photosynthetic sulfur-oxidizing bacteria. Green sulfur bacteria and purple sulfur bacteria carry out anoxygenic photosynthesis with reduced sulfur compounds such as sulfide and elemental sulfur, as well as thiosulfate (in some species with the SOX system), as the electron donor for photoautotrophic growth. In some chemolithoautotrophic sulfur oxidizers (such as Thiobacillus denitrificans), it has been suggested that dissimilatory sulfur reduction enzymes operate in the reverse direction, forming a sulfur oxidation pathway from sulfite to APS and then to sulfate.

Reactions
- 3-(Methylthio)propanoyl-CoA => 3-(Methylthio)acryloyl-CoA. 3-(Methylthio)propanoyl-CoA + Acceptor <=> 3-(Methylthio)acryloyl-CoA + Reduced acceptor (R11130, EC 1.3.99.41). Catalysed by 3-(methylsulfanyl)propanoyl-CoA dehydrogenase: LMT64_07580.
- L-Serine => O-Acetyl-L-serine. L-Serine + Acetyl-CoA <=> O-Acetyl-L-serine + CoA (R00586, EC 2.3.1.30). Catalysed by serine O-acetyltransferase: LMT64_11480.
- 3'-Phosphoadenylyl sulfate => Adenylyl sulfate. 3'-Phosphoadenylyl sulfate + H2O <=> Adenylyl sulfate + Orthophosphate (R00508, EC 3.1.3.7). Catalysed by bifunctional oligoribonuclease and PAP phosphatase NrnA: LMT64_05575.
- Hydrogen sulfide => Polysulfide. n Hydrogen sulfide + n Quinone <=> Polysulfide + n Hydroquinone (R10152, EC 1.8.5.4). Catalysed by sulfide:quinone oxidoreductase: LMT64_11210.
- Thiosulfate => Sulfite. Thiosulfate + Cyanide ion <=> Sulfite + Thiocyanate (R01931, EC 2.8.1.1). Catalysed by thiosulfate/3-mercaptopyruvate sulfurtransferase: LMT64_07675, LMT64_09610.
- L-Homoserine => O-Succinyl-L-homoserine. Succinyl-CoA + L-Homoserine <=> CoA + O-Succinyl-L-homoserine (R01777, EC 2.3.1.46). Catalysed by homoserine O-acetyltransferase/O-succinyltransferase: LMT64_11615.

Other genes on the map
- LMT64_11645: ABC transporter substrate-binding protein [K15553]
- LMT64_11640: ABC transporter permease [K15554]
- LMT64_11635: ABC transporter ATP-binding protein [K15555; EC 7.6.2.14]
